Organism: Streptomyces botrytidirepellens. Proteins placed by automatic annotation (unreviewed entries).

Sub-pathway: L-threonine from L-aspartate
Step 1 of 5: aspartate kinase (EC 2.7.2.4). Genes: EEJ42_01560 (A0A3M8X8X6)
  L-aspartate + ATP = 4-phospho-L-aspartate + ADP [RHEA:23776]
Step 2 of 5: aspartate-semialdehyde dehydrogenase (EC 1.2.1.11). Genes: asd (EEJ42_30000, A0A3M8VJB4), asd (EEJ42_01565, A0A3M8XB88)
  L-aspartate 4-semialdehyde + phosphate + NADP(+) = 4-phospho-L-aspartate + NADPH + H(+) [RHEA:24284]
Step 3 of 5: homoserine dehydrogenase (EC 1.1.1.3). Genes: EEJ42_11235 (A0A3M8WFP8)
  L-homoserine + NAD(+) = L-aspartate 4-semialdehyde + NADH + H(+) [RHEA:15757]
  L-homoserine + NADP(+) = L-aspartate 4-semialdehyde + NADPH + H(+) [RHEA:15761]
Step 4 of 5: homoserine kinase (EC 2.7.1.39). Genes: thrB (EEJ42_11225, A0A3M8WHQ1)
  L-homoserine + ATP = O-phospho-L-homoserine + ADP + H(+) [RHEA:13985]
Step 5 of 5: threonine synthase (EC 4.2.3.1). Genes: EEJ42_11230 (A0A3M8WJM1)
  O-phospho-L-homoserine + H2O = L-threonine + phosphate [RHEA:10840]

Pathway: L-threonine biosynthesis (amino-acid biosynthesis) in Streptomyces botrytidirepellens.
